A KEGG organism pathway
Organism: Acidovorax carolinensis NA2 (Prokaryotes > Bacteria > Betaproteobacteria > Acidovorax)
Genes are placed on KEGG's reference pathway by orthology. The organism may not use every step.

[Reaction sequence 1]
1. UDP => dUDP. dUDP + Thioredoxin disulfide + H2O <=> Thioredoxin + UDP (R02018, EC 1.17.4.1). Catalysed by ribonucleoside-diphosphate reductase alpha chain: CBP33_01840, CBP33_03580; ribonucleoside-diphosphate reductase beta chain: CBP33_03575.
2. dUDP <=> dUTP. ATP + dUDP <=> ADP + dUTP (R02331, EC 2.7.4.6). Catalysed by nucleoside-diphosphate kinase: CBP33_12845.
3. dUTP => dUMP. dUTP + H2O <=> dUMP + Diphosphate (R02100, EC 3.6.1.23). Catalysed by dUTP diphosphatase: CBP33_13115.
4. dUMP => dTMP. dUMP + 5,10-Methylenetetrahydrofolate <=> Dihydrofolate + dTMP (R02101, EC 2.1.1.45). Catalysed by thymidylate synthase: CBP33_12665.
5. dTMP => dTDP. ATP + dTMP <=> ADP + dTDP (R02094, EC 2.7.4.9). Catalysed by dTMP kinase: CBP33_11000.
6. dTDP <=> dTTP. ATP + dTDP <=> ADP + dTTP (R02093, EC 2.7.4.6). Catalysed by nucleoside-diphosphate kinase: CBP33_12845.

[Reaction sequence 2]
1. UMP <=> UDP. ATP + UMP <=> ADP + UDP (R00158, EC 2.7.4.22). Catalysed by uridylate kinase: CBP33_12530.
2. UDP <=> UTP. ATP + UDP <=> ADP + UTP (R00156, EC 2.7.4.6). Catalysed by nucleoside-diphosphate kinase: CBP33_12845.
3. UTP => CTP. ATP + UTP + Ammonia <=> ADP + Orthophosphate + CTP (R00571, EC 6.3.4.2). Catalysed by CTP synthase: pyrG (CBP33_13130). Alternatively: ATP + UTP + L-Glutamine + H2O <=> ADP + Orthophosphate + CTP + L-Glutamate (R00573, EC 6.3.4.2). Catalysed by CTP synthase: pyrG.
4. CTP <=> CDP. ATP + CDP <=> ADP + CTP (R00570, EC 2.7.4.6). Catalysed by nucleoside-diphosphate kinase: CBP33_12845.

[Reaction sequence 3]
1. ADP => dADP. dADP + Thioredoxin disulfide + H2O <=> Thioredoxin + ADP (R02017, EC 1.17.4.1). Catalysed by ribonucleoside-diphosphate reductase alpha chain: CBP33_01840, CBP33_03580; ribonucleoside-diphosphate reductase beta chain: CBP33_03575.
2. dADP => dATP. ATP + dADP <=> ADP + dATP (R01137, EC 2.7.4.6). Catalysed by nucleoside-diphosphate kinase: CBP33_12845.
3. New starting compound: GDP => dGDP. dGDP + Thioredoxin disulfide + H2O <=> GDP + Thioredoxin (R02019, EC 1.17.4.1). Catalysed by ribonucleoside-diphosphate reductase alpha chain: CBP33_01840, CBP33_03580; ribonucleoside-diphosphate reductase beta chain: CBP33_03575.
4. dGDP => dGTP. ATP + dGDP <=> ADP + dGTP (R01857, EC 2.7.4.6). Catalysed by nucleoside-diphosphate kinase: CBP33_12845.
5. New starting compound: CDP => dCDP. dCDP + Thioredoxin disulfide + H2O <=> Thioredoxin + CDP (R02024, EC 1.17.4.1). Catalysed by ribonucleoside-diphosphate reductase alpha chain: CBP33_01840, CBP33_03580; ribonucleoside-diphosphate reductase beta chain: CBP33_03575.
6. dCDP <=> dCTP. ATP + dCDP <=> ADP + dCTP (R02326, EC 2.7.4.6). Catalysed by nucleoside-diphosphate kinase: CBP33_12845.
7. New starting compound: UDP => dUDP. Reaction R02018 (CBP33_01840, CBP33_03580, CBP33_03575), as in step 1 of reaction sequence 1.
8. dUDP <=> dUTP. Reaction R02331 (CBP33_12845), as in step 2 of reaction sequence 1.

[Reaction sequence 4]
1. L-Glutamine => Carbamoyl phosphate. 2 ATP + L-Glutamine + HCO3- + H2O <=> 2 ADP + Orthophosphate + L-Glutamate + Carbamoyl phosphate (R00575, EC 6.3.5.5). Catalysed by carbamoyl-phosphate synthase large subunit: carB (CBP33_12455); carbamoyl-phosphate synthase small subunit: CBP33_12460.
2. Carbamoyl phosphate => N-Carbamoyl-L-aspartate. Carbamoyl phosphate + L-Aspartate <=> Orthophosphate + N-Carbamoyl-L-aspartate (R01397, EC 2.1.3.2). Catalysed by aspartate carbamoyltransferase catalytic subunit: CBP33_03780.
3. N-Carbamoyl-L-aspartate <=> (S)-Dihydroorotate. (S)-Dihydroorotate + H2O <=> N-Carbamoyl-L-aspartate (R01993, EC 3.5.2.3). Catalysed by dihydroorotase: CBP33_02850, CBP33_03785.
4. (S)-Dihydroorotate <=> Orotate. (S)-Dihydroorotate + Quinone <=> Orotate + Hydroquinone (R01868, EC 1.3.5.2). Catalysed by dihydroorotate dehydrogenase: CBP33_10130.
5. Orotate + 5-Phospho-alpha-D-ribose 1-diphosphate <=> Orotidine 5'-phosphate. Orotidine 5'-phosphate + Diphosphate <=> Orotate + 5-Phospho-alpha-D-ribose 1-diphosphate (R01870, EC 2.4.2.10). Catalysed by orotate phosphoribosyltransferase: CBP33_01145.
6. Orotidine 5'-phosphate => UMP. Orotidine 5'-phosphate <=> UMP + CO2 (R00965, EC 4.1.1.23). Catalysed by orotidine-5'-phosphate decarboxylase: CBP33_18195.

[Further reactions]
- 3-Ureidopropionate => beta-Alanine. 3-Ureidopropionate + H2O <=> beta-Alanine + CO2 + Ammonia (R00905, EC 3.5.1.6). Catalysed by beta-ureidopropionase / N-carbamoyl-L-amino-acid hydrolase: CBP33_04520.
- (R)-3-Ureidoisobutyrate => (R)-3-Amino-2-methylpropanoate. (R)-3-Ureidoisobutyrate + H2O <=> (R)-3-Amino-2-methylpropanoate + CO2 + Ammonia (R04666, EC 3.5.1.6). Catalysed by beta-ureidopropionase / N-carbamoyl-L-amino-acid hydrolase: CBP33_04520.
- Uracil => UMP. UMP + Diphosphate <=> Uracil + 5-Phospho-alpha-D-ribose 1-diphosphate (R00966, EC 2.4.2.9). Catalysed by uracil phosphoribosyltransferase: CBP33_09260; pyrimidine operon attenuation protein / uracil phosphoribosyltransferase: CBP33_00880, CBP33_03775.
- UMP => Uridine. UMP + H2O <=> Uridine + Orthophosphate (R00963, EC 3.1.3.5). Catalysed by 5'-nucleotidase: CBP33_03405, CBP33_12610; 5'/3'-nucleotidase: CBP33_12875; 5'-nucleotidase / UDP-sugar diphosphatase: CBP33_18110.
- Uridine <=> Uracil. Uridine + Orthophosphate <=> Uracil + alpha-D-Ribose 1-phosphate (R01876, EC 2.4.2.2). Catalysed by purine/pyrimidine-nucleoside phosphorylase: CBP33_11845.
- dUMP => dUDP. ATP + dUMP <=> ADP + dUDP (R02098, EC 2.7.4.9). Catalysed by dTMP kinase: CBP33_11000.
- dUMP => Deoxyuridine. dUMP + H2O <=> Deoxyuridine + Orthophosphate (R02102, EC 3.1.3.5). Catalysed by 5'-nucleotidase: CBP33_03405, CBP33_12610; 5'/3'-nucleotidase: CBP33_12875; 5'-nucleotidase / UDP-sugar diphosphatase: CBP33_18110.
- Deoxyuridine <=> Uracil. Deoxyuridine + Orthophosphate <=> Uracil + 2-Deoxy-D-ribose 1-phosphate (R02484, EC 2.4.2.4). Catalysed by thymidine phosphorylase: CBP33_07150, CBP33_10025.
- dTMP => Thymidine. dTMP + H2O <=> Thymidine + Orthophosphate (R01569, EC 3.1.3.5). Catalysed by 5'-nucleotidase: CBP33_03405, CBP33_12610; 5'/3'-nucleotidase: CBP33_12875; 5'-nucleotidase / UDP-sugar diphosphatase: CBP33_18110.
- Thymidine <=> Thymine + 2-Deoxy-D-ribose 1-phosphate. Thymidine + Orthophosphate <=> Thymine + 2-Deoxy-D-ribose 1-phosphate (R01570, EC 2.4.2.2, 2.4.2.4). Catalysed by thymidine phosphorylase: CBP33_07150, CBP33_10025; purine/pyrimidine-nucleoside phosphorylase: CBP33_11845.
- dTTP => dTMP. dTTP + H2O <=> dTMP + Diphosphate (R11323, EC 3.6.1.-). Catalysed by nucleoside triphosphate pyrophosphatase: CBP33_09305.
- UTP => UMP. UTP + H2O <=> UMP + Diphosphate (R00662, EC 3.6.1.-). Catalysed by nucleoside triphosphate pyrophosphatase: CBP33_09305; UTP pyrophosphatase: CBP33_07495.
- CTP => CMP. CTP + H2O <=> CMP + Diphosphate (R00515, EC 3.6.1.-). Catalysed by nucleoside triphosphate pyrophosphatase: CBP33_09305.
- Cytosine => Uracil. Cytosine + H2O <=> Uracil + Ammonia (R00974, EC 3.5.4.1). Catalysed by cytosine/creatinine deaminase: CBP33_09245.
- Cytosine <=> Cytidine. Cytidine + Orthophosphate <=> Cytosine + alpha-D-Ribose 1-phosphate (R02296, EC 2.4.2.2). Catalysed by purine/pyrimidine-nucleoside phosphorylase: CBP33_11845.
- CMP => Cytidine. CMP + H2O <=> Cytidine + Orthophosphate (R00511, EC 3.1.3.5). Catalysed by 5'-nucleotidase: CBP33_03405, CBP33_12610; 5'/3'-nucleotidase: CBP33_12875; 5'-nucleotidase / UDP-sugar diphosphatase: CBP33_18110.
- dCMP => Deoxycytidine. dCMP + H2O <=> Deoxycytidine + Orthophosphate (R01664, EC 3.1.3.5). Catalysed by 5'-nucleotidase: CBP33_03405, CBP33_12610; 5'/3'-nucleotidase: CBP33_12875; 5'-nucleotidase / UDP-sugar diphosphatase: CBP33_18110.
- 2'-Deoxy-5-hydroxymethylcytidine-5'-diphosphate => 2'-Deoxy-5-hydroxymethylcytidine-5'-triphosphate. 2'-Deoxy-5-hydroxymethylcytidine-5'-diphosphate + ATP <=> 2'-Deoxy-5-hydroxymethylcytidine-5'-triphosphate + ADP (R00139, EC 2.7.4.6). Catalysed by nucleoside-diphosphate kinase: CBP33_12845.
- dCTP => dUTP. dCTP + H2O <=> dUTP + Ammonia (R02325, EC 3.5.4.13). Catalysed by dCTP deaminase: CBP33_04665.
- 5-Methylcytosine => Thymine. 5-Methylcytosine + H2O <=> Thymine + Ammonia (R01411, EC 3.5.4.1). Catalysed by cytosine/creatinine deaminase: CBP33_09245.
- 2',3'-Cyclic UMP => 3'-UMP. 2',3'-Cyclic UMP + H2O <=> 3'-UMP (R03538, EC 3.1.4.16). Catalysed by 2',3'-cyclic-nucleotide 2'-phosphodiesterase / 3'-nucleotidase: CBP33_14490.
- 3'-UMP => Uridine. 3'-UMP + H2O <=> Uridine + Orthophosphate (R01877, EC 3.1.3.6). Catalysed by 2',3'-cyclic-nucleotide 2'-phosphodiesterase / 3'-nucleotidase: CBP33_14490; 5'/3'-nucleotidase: CBP33_12875.
- 2',3'-Cyclic CMP => 3'-CMP. 2',3'-Cyclic CMP + H2O <=> 3'-CMP (R03929, EC 3.1.4.16). Catalysed by 2',3'-cyclic-nucleotide 2'-phosphodiesterase / 3'-nucleotidase: CBP33_14490.
- 3'-CMP => Cytidine. 3'-CMP + H2O <=> Cytidine + Orthophosphate (R02370, EC 3.1.3.6). Catalysed by 2',3'-cyclic-nucleotide 2'-phosphodiesterase / 3'-nucleotidase: CBP33_14490; 5'/3'-nucleotidase: CBP33_12875.

Name of this pathway: Pyrimidine metabolism - Acidovorax carolinensis NA2
KEGG pathway acid00240
Class: Metabolism > Nucleotide metabolism

[Modules complete in this genome]
- Pyrimidine ribonucleotide biosynthesis, UMP => UDP/UTP,CDP/CTP (M00052)
- Deoxyribonucleotide biosynthesis, ADP/GDP/CDP/UDP => dATP/dGTP/dCTP/dUTP (M00053)
- Pyrimidine deoxyribonucleotide biosynthesis, UDP => dTTP (M00938)
